MapMan bin: Vesicle trafficking > post-Golgi trafficking > target membrane fusion > membrane fusion complexes > Qa-type SNARE components > SYP1-group component
Species: Asparagus officinalis
Database: MapMan bin assignment (PLAZA 5.0)
Identifier: 22.3.5.1.1.1
Parent bin: Vesicle trafficking > post-Golgi trafficking > target membrane fusion > membrane fusion complexes > Qa-type SNARE components

Genes assigned to this bin (6):
evm.TU.AsparagusV1_07.3388.V1.1, evm.TU.AsparagusV1_01.741.V1.1, evm.TU.AsparagusV1_07.3407.V1.1, evm.TU.AsparagusV1_05.2179.V1.1, evm.TU.AsparagusV1_03.2981.V1.1, evm.TU.AsparagusV1_07.1955.V1.1
